Pathway: Arachidonic acid metabolism - Brassica napus (rape)
KEGG pathway bna00590
Organism: Brassica napus (rape) (Eukaryotes > Plants > Eudicots > Mustard family)
Genes are placed on KEGG's reference pathway by orthology. The organism may not use every step.
Class: Metabolism > Lipid metabolism

Reactions:
Phosphatidylcholine <=> Arachidonate. Phosphatidylcholine + H2O <=> 1-Acyl-sn-glycero-3-phosphocholine + Arachidonate (R01317, EC 3.1.1.4). Catalysed by secretory phospholipase A2: 106451605, 106451607, 111208588; TAG lipase / steryl ester hydrolase / phospholipase A2 / LPA acyltransferase: 106356852, 106445914, 106428475, 106424050, 106377451, 106372515, 106372666, 106389096, 106410713, 111204220.
Prostaglandin H2 <=> Prostaglandin E2 (R02265, EC 5.3.99.3). Catalysed by microsomal prostaglandin-E synthase 2: 106371597, 106418718.
Prostaglandin E2 => Prostaglandin F2alpha. Prostaglandin F2alpha + NADP+ <=> Prostaglandin E2 + NADPH + H+ (R02581, EC 1.1.1.184, 1.1.1.189). Catalysed by carbonyl reductase 1: 106356807, 106347765, 106386538, 106386868, 106405534, 106421946, 106365086.
Leukotriene A4 => Leukotriene B4. Leukotriene A4 + H2O <=> Leukotriene B4 (R03057, EC 3.3.2.6). Catalysed by leukotriene-A4 hydrolase: 106384246, 106372289.
Leukotriene C4 => Leukotriene D4. Leukotriene C4 + H2O <=> Leukotriene D4 + L-Glutamate (R09875, EC 3.4.19.14). Catalysed by gamma-glutamyltranspeptidase / glutathione hydrolase / leukotriene-C4 hydrolase: 106362803, 106349522, 106359207, 106352482, 106363985, 106360787, 106362598, 106362600, 106366438, 106407254, 106365816, 106396328, 106409822, 106439131, 106428109, 106375457, 106381269, 106386209, 106407245, 111213375.
